One subsystem of EMBL GEMs Flavobacterium enshiense DK69, a genome-scale metabolic model of Flavobacterium enshiense DK69: 4 reactions and 3 genes.
The model file names no subsystems; reactions are grouped by the subsystem or pathway that their identifiers have in BiGG, VMH, KEGG or MetaCyc, so a group may be only a fragment of its pathway.

1. Methylglyoxal synthase, EC 4.2.3.3
   Dihydroxyacetone phosphate → Methylglyoxal + Phosphate  (cytosol)
   Genes: none (spontaneous)

2. Aldose reductase (methylglyoxal), EC 1.1.1.-
   H+ + Methylglyoxal + NADPH → Acetol + NADP+  (cytosol)
   Genes: WP_023573152.1

3. Lactoylglutathione lyase, EC 4.4.1.5
   Reduced glutathione + Methylglyoxal → (R)-S-Lactoylglutathione  (cytosol)
   Genes: WP_023574324.1

4. Hydroxyacylglutathione hydrolase, EC 3.1.2.6
   H2O + (R)-S-Lactoylglutathione → Reduced glutathione + H+ + D-Lactate  (cytosol)
   Genes: WP_023572246.1

Subsystem: Methylglyoxal Metabolism